Glycogen biosynthesis in Rhizobium grahamii CCGE 502

Class: Glycan biosynthesis. Proteins placed by automatic annotation (unreviewed entries).

Member: glucose-1-phosphate adenylyltransferase (EC 2.7.7.27). Genes: glgC (RGCCGE502_25633, S3HPQ7)
  alpha-D-glucose 1-phosphate + ATP + H(+) = ADP-alpha-D-glucose + diphosphate [RHEA:12120]
Member: starch synthase (EC 2.4.1.21). Genes: glgA (RGCCGE502_25628, S3HAS0)
  [(1->4)-alpha-D-glucosyl](n) + ADP-alpha-D-glucose = [(1->4)-alpha-D-glucosyl](n+1) + ADP + H(+) [RHEA:18189]
Other members. Genes: glgB (RGCCGE502_25638, S3H8X1)
